Glycogen biosynthesis in Clostridium porci

Class: Glycan biosynthesis. Proteins placed by automatic annotation (unreviewed entries).

Member: glucose-1-phosphate adenylyltransferase (EC 2.7.7.27). Genes: glgC (FYJ39_10390, A0A7X2NLA4)
  alpha-D-glucose 1-phosphate + ATP + H(+) = ADP-alpha-D-glucose + diphosphate [RHEA:12120]
Member: starch synthase (EC 2.4.1.21). Genes: glgA (FYJ39_16480, A0A7X2NND7)
  [(1->4)-alpha-D-glucosyl](n) + ADP-alpha-D-glucose = [(1->4)-alpha-D-glucosyl](n+1) + ADP + H(+) [RHEA:18189]
Other members. Genes: glgB (FYJ39_10540, A0A7X2NLC0)
